tRNA modification in Paralcaligenes KSB-10

Genome GCF_021266465.1 (Betaproteobacteria); 38 of 67 orthologous groups present.

- DusA, tRNA-dihydrouridine synthase (COG0042; EC 1.3.1.91): LSG25_RS03570 (WP_255696626.1, 333 aa), LSG25_RS10400 (WP_232740874.1, 339 aa)
- MiaA, tRNA A37 N6-isopentenylltransferase MiaA (COG0324; EC 2.5.1.75): LSG25_RS07830 (WP_232744120.1, 311 aa)
- MiaB, tRNA A37 methylthiotransferase MiaB (COG0621; EC 2.8.4.3): LSG25_RS10820 (WP_232740951.1, 482 aa), LSG25_RS12490 (WP_232741252.1, 438 aa)
- TsaB, tRNA A37 threonylcarbamoyladenosine modification protein TsaB (COG1214): LSG25_RS09675 (WP_232744435.1, 433 aa)
- TsaC, tRNA A37 threonylcarbamoyladenosine synthetase subunit TsaC/SUA5/YrdC (COG0009; EC 2.7.7.87): LSG25_RS06970 (WP_232743959.1, 208 aa), LSG25_RS10665 (WP_232740922.1, 340 aa)
- TsaD, tRNA A37 threonylcarbamoyltransferase TsaD (COG0533; EC 2.3.1.234): LSG25_RS03340 (WP_232743303.1, 349 aa)
- TsaE, tRNA A37 threonylcarbamoyladenosine biosynthesis protein TsaE (COG0802): LSG25_RS07810 (WP_232744117.1, 184 aa)
- TcdA, tRNA A37 threonylcarbamoyladenosine dehydratase (COG1179): LSG25_RS10525 (WP_232740897.1, 292 aa)
- TrmB, tRNA G46 N7-methylase TrmB (COG0220; EC 2.1.1.33): LSG25_RS19110 (WP_232744769.1, 237 aa)
- TrmD, tRNA G37 N-methylase TrmD (COG0336; EC 2.1.1.228): LSG25_RS04235 (WP_232743465.1, 265 aa)
- MnmA, tRNA U34 2-thiouridine synthase MnmA/TrmU, contains the PP-loop ATPase domain (COG0482; EC 2.8.1.13): LSG25_RS00220 (WP_232742733.1, 375 aa)
- MnmC, tRNA U34 5-methylaminomethyl-2-thiouridine-forming methyltransferase MnmC (COG4121; EC 2.1.1.61): LSG25_RS08035 (WP_232744153.1, 624 aa)
- MnmE, tRNA U34 5-carboxymethylaminomethyl modifying GTPase MnmE/TrmE (COG0486): LSG25_RS16015 (WP_232741895.1, 480 aa)
- MnmG, tRNA U34 5-carboxymethylaminomethyl modifying enzyme MnmG/GidA (COG0445): LSG25_RS16170 (WP_232741920.1, 636 aa)
- PcnB, tRNA nucleotidyltransferase/poly(A) polymerase (COG0617; EC 2.7.7.72): LSG25_RS07850 (WP_232744124.1, 449 aa), LSG25_RS17615 (WP_232742184.1, 374 aa)
- QueA, S-adenosylmethionine:tRNA-ribosyltransferase-isomerase (queuine synthetase) (COG0809; EC 2.4.99.17): LSG25_RS10795 (WP_232740946.1, 345 aa)
- QueC, 7-cyano-7-deazaguanine synthase (queuosine biosynthesis) (COG0603; EC 6.3.4.20): LSG25_RS11590 (WP_232741088.1, 237 aa)
- QueD, 6-pyruvoyl-tetrahydropterin synthase (COG0720; EC 4.1.2.50): LSG25_RS11600 (WP_232741090.1, 151 aa)
- QueE, 7-carboxy-7-deazaguanine synthase NrdG/QueE (COG0602; EC:4.3.99.3): LSG25_RS11595 (WP_232741089.1, 211 aa)
- QueFC, NADPH-dependent 7-cyano-7-deazaguanine reductase QueF, C-terminal domain (COG0780; EC 1.7.1.13): LSG25_RS04380 (WP_232743494.1, 276 aa)
- SelU, tRNA 2-selenouridine synthase SelU, contains rhodanese domain (COG2603; EC 2.5.1.-): LSG25_RS00760 (WP_232742832.1, 369 aa)
- SpoU, tRNA G18 (ribose-2'-O)-methylase SpoU (COG0566; EC 2.1.1.34): LSG25_RS00575 (WP_232742798.1, 248 aa), LSG25_RS02955 (WP_232743230.1, 265 aa)
- TadA, tRNA(Arg) A34 adenosine deaminase TadA (COG0590; EC 3.5.4.33): LSG25_RS03370 (WP_255696625.1, 187 aa), LSG25_RS04740 (WP_232743558.1, 145 aa), LSG25_RS11380 (WP_232741047.1, 239 aa)
- RluF, tRNA(Tyr)-35 pseudouridylate synthase RluF (COG1187): LSG25_RS03255 (WP_232743286.1, 244 aa), LSG25_RS08865 (WP_232744625.1, 571 aa), LSG25_RS13465 (WP_232741434.1, 209 aa)
- Tgt, Queuine/archaeosine tRNA-ribosyltransferase (COG0343; EC 2.4.2.29): LSG25_RS10800 (WP_232740947.1, 378 aa)
- TilS, tRNA(Ile)-lysidine synthase TilS/MesJ or tRNA-C32 2-thiocytidine synthase TtcA (COG0037; EC 6.3.4.19;EC 2.8.1.-): LSG25_RS06765 (WP_232744599.1, 323 aa), LSG25_RS18075 (WP_232742262.1, 334 aa)
- Trm4, tRNA-C34 or C48 C5-methylase Trm4/Trm9 (COG0144; EC:2.1.1.229;EC 2.1.1.-): LSG25_RS00955 (WP_232742866.1, 480 aa), LSG25_RS12485 (WP_232744677.1, 434 aa)
- Trm7, tRNA-C32/G34 (ribose-2'-O)-methylase Trm7 (COG0293; EC 2.1.1.205): LSG25_RS07515 (WP_232744061.1, 211 aa)
- TrmA, tRNA/tmRNA/rRNA uracil-C5-methylase, TrmA/RlmC/RlmD family (COG2265; EC 2.1.1.35;EC 2.1.1.189;EC 2.1.1.190): LSG25_RS03305 (WP_232743296.1, 435 aa)
- TrmJ, tRNA-C32,U32 (ribose-2'-O)-methylase TrmJ or a related methyltransferase (COG0565; EC 2.1.1.200): LSG25_RS06815 (WP_232743931.1, 257 aa)
- CmoB, tRNA-U34 carboxymethyltransferase CmoB (COG0500; EC 2.5.1.-): LSG25_RS11340 (WP_232741039.1, 217 aa)
- CmoM, tRNA-U34 5-carboxymethoxyuridine methylase CmoM (COG2227; EC:2.1.1.-): LSG25_RS04600 (WP_232743536.1, 245 aa), LSG25_RS06870 (WP_232743940.1, 225 aa), LSG25_RS14440 (WP_232741609.1, 349 aa), LSG25_RS14465 (WP_232741614.1, 288 aa)
- TapT, tRNA-U47 aminocarboxypropyltransferase TapT (COG1187; EC:2.5.1.25): LSG25_RS03255 (WP_232743286.1, 244 aa), LSG25_RS08865 (WP_232744625.1, 571 aa), LSG25_RS13465 (WP_232741434.1, 209 aa)
- TrmL, tRNA(Leu) C34 or U34 (ribose-2'-O)-methylase TrmL, contains SPOUT domain (COG0219; EC 2.1.1.207): LSG25_RS12455 (WP_232741247.1, 156 aa)
- TrmR, tRNA 5-hydroxyU34 O-methylase TrmR/YrrM (COG4122; EC 2.1.1.-): LSG25_RS15120 (WP_232741731.1, 222 aa)
- Trm14, tRNA-G6 N2-methylase Trm14 (COG0116; EC 2.1.1.256): LSG25_RS06220 (WP_232743828.1, 491 aa)
- TruA, tRNA-U38,U39,U40 pseudouridine synthase TruA (COG0101; EC 5.4.99.12): LSG25_RS01455 (WP_232742954.1, 268 aa)
- TruB, tRNA-U55 pseudouridine synthase TruB (COG0130; EC 5.4.99.25): LSG25_RS08840 (WP_232744293.1, 251 aa)
Not found in this genome: MiaE (COG4445), Bud32 (COG3642), Pcc1 (COG2892), Trm11 (COG1041), QueG (COG1600), CCA1 (COG1746), Cgi121 (COG1617), Gcd14 (COG2519), Pus10 (COG1258), SEN2 (COG1676), Tan1 (COG1818), Thg1 (COG4021), TiaS (COG1571), TmcA (COG1444), TmcAL (COG1323), Trl1 (COG5324), Trm5 (COG2520), TrmFO (COG1206), Dcm (COG0270), TrmK (COG2384), TrmN6 (COG4123), TrmO (COG1720), TrmY (COG1901), Trm1 (COG1867), Trm10 (COG2419), TruD (COG0585), Tyw1 (COG0731), Tyw3 (COG1590),  (COG2117)
